Organism: Rattus norvegicus (translated from human by orthology)

Regulation collected from pathway and interaction resources:
- Foxp3 regulates transcription of [this gene product] [HTRIdb; PMID 20554955]

Target: C2cd2l
Identifier: F7EUW3